A KEGG organism pathway
Organism: Campylobacter lari RM2100 (Prokaryotes > Bacteria > Campylobacterota > Campylobacter)
Projected from a reference pathway through KEGG orthologs, so not all of it need apply to this organism.

Reactions
* L-Tyrosine => L-Tyrosyl-tRNA(Tyr). ATP + L-Tyrosine + tRNA(Tyr) <=> AMP + Diphosphate + L-Tyrosyl-tRNA(Tyr) (R02918, EC 6.1.1.1). Catalysed by tyrosyl-tRNA synthetase: tyrS (CLA_0618).
* L-Alanine => L-Alanyl-tRNA. ATP + L-Alanine + tRNA(Ala) <=> AMP + Diphosphate + L-Alanyl-tRNA (R03038, EC 6.1.1.7). Catalysed by alanyl-tRNA synthetase: alaS (CLA_1072).
* L-Arginine => L-Arginyl-tRNA(Arg). ATP + L-Arginine + tRNA(Arg) <=> AMP + Diphosphate + L-Arginyl-tRNA(Arg) (R03646, EC 6.1.1.19). Catalysed by arginyl-tRNA synthetase: argS (CLA_1087).
* L-Asparaginyl-tRNA(Asn) => L-Aspartyl-tRNA(Asn). L-Asparaginyl-tRNA(Asn) + L-Glutamate + Orthophosphate + ADP <=> L-Aspartyl-tRNA(Asn) + L-Glutamine + ATP + H2O (R04212, EC 6.3.5.6). Catalysed by aspartyl-tRNA(Asn)/glutamyl-tRNA(Gln) amidotransferase subunit A: gatA (CLA_1160); aspartyl-tRNA(Asn)/glutamyl-tRNA(Gln) amidotransferase subunit B: gatB (CLA_1207); aspartyl-tRNA(Asn)/glutamyl-tRNA(Gln) amidotransferase subunit C: gatC (CLA_0485).
* L-Cysteine => L-Cysteinyl-tRNA(Cys). ATP + L-Cysteine + tRNA(Cys) <=> AMP + Diphosphate + L-Cysteinyl-tRNA(Cys) (R03650, EC 6.1.1.16). Catalysed by cysteinyl-tRNA synthetase: cysS (CLA_0630).
* L-Glutamate => L-Glutamyl-tRNA(Gln). ATP + L-Glutamate + tRNA(Gln) <=> AMP + Diphosphate + L-Glutamyl-tRNA(Gln) (R03651, EC 6.1.1.24). Catalysed by nondiscriminating glutamyl-tRNA synthetase: gltX1 (CLA_0717).
* Glutaminyl-tRNA => L-Glutamyl-tRNA(Gln). Glutaminyl-tRNA + L-Glutamate + Orthophosphate + ADP <=> L-Glutamyl-tRNA(Gln) + L-Glutamine + ATP + H2O (R03905, EC 6.3.5.7). Catalysed by aspartyl-tRNA(Asn)/glutamyl-tRNA(Gln) amidotransferase subunit A: gatA; aspartyl-tRNA(Asn)/glutamyl-tRNA(Gln) amidotransferase subunit B: gatB; aspartyl-tRNA(Asn)/glutamyl-tRNA(Gln) amidotransferase subunit C: gatC.
* Glycine => Glycyl-tRNA(Gly). ATP + Glycine + tRNA(Gly) <=> AMP + Diphosphate + Glycyl-tRNA(Gly) (R03654, EC 6.1.1.14). Catalysed by glycyl-tRNA synthetase alpha chain: glyQ (CLA_1002); glycyl-tRNA synthetase beta chain: glyS (CLA_0601).
* L-Histidine => L-Histidyl-tRNA(His). ATP + L-Histidine + tRNA(His) <=> AMP + Diphosphate + L-Histidyl-tRNA(His) (R03655, EC 6.1.1.21). Catalysed by histidyl-tRNA synthetase: hisS (CLA_0745).
* L-Isoleucine => L-Isoleucyl-tRNA(Ile). ATP + L-Isoleucine + tRNA(Ile) <=> AMP + Diphosphate + L-Isoleucyl-tRNA(Ile) (R03656, EC 6.1.1.5). Catalysed by isoleucyl-tRNA synthetase: ileS (CLA_1161).
* L-Leucine => L-Leucyl-tRNA. ATP + L-Leucine + tRNA(Leu) <=> AMP + Diphosphate + L-Leucyl-tRNA (R03657, EC 6.1.1.4). Catalysed by leucyl-tRNA synthetase: leuS (CLA_1045).
* L-Lysine => L-Lysyl-tRNA. ATP + L-Lysine + tRNA(Lys) <=> AMP + Diphosphate + L-Lysyl-tRNA (R03658, EC 6.1.1.6). Catalysed by lysyl-tRNA synthetase, class II: lysS (CLA_0488).
* L-Methionine => L-Methionyl-tRNA. ATP + L-Methionine + tRNA(Met) <=> AMP + Diphosphate + L-Methionyl-tRNA (R03659, EC 6.1.1.10). Catalysed by methionyl-tRNA synthetase: metS (CLA_0724).
* L-Methionyl-tRNA + 10-Formyltetrahydrofolate <=> Tetrahydrofolate + N-Formylmethionyl-tRNA (R03940, EC 2.1.2.9). Catalysed by methionyl-tRNA formyltransferase: fmt (CLA_0186), CLA_1233, CLA_1236, CLA_1322, CLA_1311.
* L-Phenylalanine => L-Phenylalanyl-tRNA(Phe). ATP + L-Phenylalanine + tRNA(Phe) <=> AMP + Diphosphate + L-Phenylalanyl-tRNA(Phe) (R03660, EC 6.1.1.20). Catalysed by phenylalanyl-tRNA synthetase alpha chain: pheS (CLA_1194); phenylalanyl-tRNA synthetase beta chain: pheT (CLA_1193).
* L-Proline => L-Prolyl-tRNA(Pro). ATP + L-Proline + tRNA(Pro) <=> AMP + Diphosphate + L-Prolyl-tRNA(Pro) (R03661, EC 6.1.1.15). Catalysed by prolyl-tRNA synthetase: proS (CLA_0769).
* L-Serine => L-Seryl-tRNA(Ser). ATP + L-Serine + tRNA(Ser) <=> AMP + Diphosphate + L-Seryl-tRNA(Ser) (R03662, EC 6.1.1.11). Catalysed by seryl-tRNA synthetase: serS (CLA_0533).
* L-Threonine => L-Threonyl-tRNA(Thr). ATP + L-Threonine + tRNA(Thr) <=> AMP + Diphosphate + L-Threonyl-tRNA(Thr) (R03663, EC 6.1.1.3). Catalysed by threonyl-tRNA synthetase: thrS (CLA_0028).
* L-Tryptophan => L-Tryptophanyl-tRNA(Trp). ATP + L-Tryptophan + tRNA(Trp) <=> AMP + Diphosphate + L-Tryptophanyl-tRNA(Trp) (R03664, EC 6.1.1.2). Catalysed by tryptophanyl-tRNA synthetase: trpS (CLA_0534).
* L-Valine => L-Valyl-tRNA(Val). ATP + L-Valine + tRNA(Val) <=> AMP + Diphosphate + L-Valyl-tRNA(Val) (R03665, EC 6.1.1.9). Catalysed by valyl-tRNA synthetase: valS (CLA_0645).
* L-Aspartate => L-Aspartyl-tRNA(Asp). tRNA(Asp) + L-Aspartate + ATP <=> L-Aspartyl-tRNA(Asp) + Diphosphate + AMP (R05577, EC 6.1.1.12). Catalysed by aspartyl-tRNA synthetase: aspS (CLA_0649).
* L-Glutamate => L-Glutamyl-tRNA(Glu). tRNA(Glu) + L-Glutamate + ATP <=> L-Glutamyl-tRNA(Glu) + Diphosphate + AMP (R05578, EC 6.1.1.17, 6.1.1.24). Catalysed by glutamyl-tRNA synthetase: gltX2 (CLA_1293); nondiscriminating glutamyl-tRNA synthetase: gltX1.
* L-Serine => L-Seryl-tRNA(Sec). ATP + L-Serine + tRNA(Sec) <=> AMP + Diphosphate + L-Seryl-tRNA(Sec) (R08218, EC 6.1.1.11). Catalysed by seryl-tRNA synthetase: serS.
* L-Seryl-tRNA(Sec) => L-Selenocysteinyl-tRNA(Sec). L-Seryl-tRNA(Sec) + Selenophosphoric acid <=> L-Selenocysteinyl-tRNA(Sec) + Orthophosphate (R08219, EC 2.9.1.1). Catalysed by L-seryl-tRNA(Ser) seleniumtransferase: selA (CLA_1286).

Other genes on the map
* CLA_0057: tRNA-Ala [K14218]
* CLA_0461: tRNA-Ala [K14218]
* CLA_0518: tRNA-Ala [K14218]
* CLA_1463: tRNA-Ala [K14218]
* CLA_0586: tRNA-Arg [K14219]
* CLA_0596: tRNA-Arg [K14219]
* CLA_1466: tRNA-Arg [K14219]
* CLA_1467: tRNA-Arg [K14219]
* CLA_0531: tRNA-Asn [K14220]
* CLA_0511: tRNA-Asp [K14221]
* CLA_0514: tRNA-Asp [K14221]
* CLA_1542: tRNA-Cys [K14222]
* CLA_0605: tRNA-Gln [K14223]
* CLA_0046: tRNA-Glu [K14224]
* CLA_0516: tRNA-Glu [K14224]
* CLA_1489: tRNA-Glu [K14224]
* CLA_0438: tRNA-Gly [K14225]
* CLA_0739: tRNA-Gly [K14225]
* CLA_1544: tRNA-Gly [K14225]
* CLA_1468: tRNA-His [K14226]
* CLA_0462: tRNA-Ile [K14227]
* CLA_0519: tRNA-Ile [K14227]
* CLA_1462: tRNA-Ile [K14227]
* CLA_0823: tRNA-Leu [K14228]
* CLA_1202: tRNA-Leu [K14228]
* CLA_1465: tRNA-Leu [K14228]
* CLA_1543: tRNA-Leu [K14228]
* CLA_0509: tRNA-Lys [K14229]
* CLA_0512: tRNA-Lys [K14229]
* CLA_0515: tRNA-Lys [K14229]
* CLA_0136: tRNA-Met [K14230]
* CLA_0606: tRNA-Met [K14230]
* CLA_0607: tRNA-Met [K14230]
* CLA_0289: tRNA-Phe [K14231]
* CLA_1469: tRNA-Pro [K14232]
* CLA_0134: tRNA-Ser [K14233]
* CLA_1265: tRNA-Ser [K14233]
* CLA_1541: tRNA-Ser [K14233]
* CLA_0436: tRNA-Thr [K14234]
* CLA_0439: tRNA-Thr [K14234]
* CLA_0442: tRNA-Trp [K14235]
* CLA_0437: tRNA-Tyr [K14236]
* CLA_0510: tRNA-Val [K14237]
* CLA_0513: tRNA-Val [K14237]
* CLA_1569: tRNA-Val [K14237]
* selC (CLA_0367): tRNA-Sec [K14238]

Compounds on the reference map, across all species
L-Glutamate; Glycine; L-Alanine; L-Lysine; L-Aspartate; L-Arginine; L-Glutamine; L-Serine; L-Methionine; L-Tryptophan; L-Phenylalanine; L-Tyrosine; L-Cysteine; Tetrahydrofolate; L-Leucine; L-Histidine; L-Proline; L-Asparagine; L-Valine; L-Threonine; 10-Formyltetrahydrofolate; L-Isoleucine; L-Alanyl-tRNA; O-Phospho-L-serine; L-Lysyl-tRNA; L-Leucyl-tRNA; L-Arginyl-tRNA(Arg); Glutaminyl-tRNA; Glycyl-tRNA(Gly); L-Methionyl-tRNA; L-Seryl-tRNA(Ser); L-Valyl-tRNA(Val); L-Prolyl-tRNA(Pro); L-Tyrosyl-tRNA(Tyr); L-Aspartyl-tRNA(Asp); L-Glutamyl-tRNA(Glu); L-Histidyl-tRNA(His); L-Threonyl-tRNA(Thr); L-Cysteinyl-tRNA(Cys); L-Isoleucyl-tRNA(Ile); N-Formylmethionyl-tRNA; L-Asparaginyl-tRNA(Asn); L-Phenylalanyl-tRNA(Phe); L-Tryptophanyl-tRNA(Trp); L-Glutamyl-tRNA(Gln); L-Aspartyl-tRNA(Asn); L-Seryl-tRNA(Sec); L-Selenocysteinyl-tRNA(Sec); L-Pyrrolysine; O-Phosphoseryl-tRNA(Sec); O-Phosphoseryl-tRNA(Cys); L-Pyrrolysyl-tRNA(Pyl)

This pathway is Aminoacyl-tRNA biosynthesis - Campylobacter lari RM2100.
KEGG pathway cla00970
Class: Genetic Information Processing > Translation

Related pathways
* Alanine, aspartate and glutamate metabolism; Glycine, serine and threonine metabolism; Cysteine and methionine metabolism; Valine, leucine and isoleucine biosynthesis; Lysine biosynthesis; Arginine and proline metabolism; Histidine metabolism; Tryptophan metabolism; Phenylalanine, tyrosine and tryptophan biosynthesis
